Flp/Tad pili in Roseiflexus RS-1

Genome GCF_000016665.1 (Chloroflexota); 8 of 12 orthologous groups present.

- CpaB, Flp/Tad pilus assembly protein CpaB/RcpC (COG3745): ROSERS_RS06570 (WP_011956028.1, 338 aa), ROSERS_RS11340 (WP_011956925.1, 304 aa), ROSERS_RS17255 (WP_011958058.1, 260 aa)
- CpaE, Flp/Tad pilus assembly ATPase CpaE/TadZ, contains N-terminal REC/TadZ_N domain (COG4963): ROSERS_RS17250 (WP_011958057.1, 419 aa), ROSERS_RS23740 (WP_011959288.1, 416 aa)
- CpaF, Flp/Tad pilus assembly ATPase CpaF/TadA (COG4962): ROSERS_RS06580 (WP_011956030.1, 463 aa), ROSERS_RS09725 (WP_011956611.1, 477 aa), ROSERS_RS11345 (WP_011956926.1, 413 aa), ROSERS_RS17245 (WP_011958056.1, 471 aa)
- Flp, Flp/Tad pilus pilin protein Flp (COG3847): ROSERS_RS19410 (WP_041334137.1, 52 aa)
- TadB, Flp/Tad pilus assembly platform protein TadB (COG4965): ROSERS_RS06585 (WP_011956031.1, 327 aa), ROSERS_RS07235 (WP_011956150.1, 299 aa), ROSERS_RS11360 (WP_011956929.1, 316 aa), ROSERS_RS17240 (WP_157041131.1, 323 aa)
- TadC, Flp/Tad pilus assembly platform protein TadC (COG2064): ROSERS_RS06590 (WP_011956032.1, 311 aa), ROSERS_RS17235 (WP_011958054.1, 309 aa)
- TadD, Flp/Tad pilus assembly pilotin TadD, contains TPR repeats (COG5010): ROSERS_RS03410 (WP_049767460.1, 2681 aa), ROSERS_RS09740 (WP_011956614.1, 285 aa), ROSERS_RS18920 (WP_011958367.1, 1555 aa)
- TadE, Flp/Tad pilus assembly protein TadE/TadG (TadG includes C-terminal von Willebrand factor A (vWFA) domain) (COG4961): ROSERS_RS06545 (WP_011956024.1, 175 aa), ROSERS_RS17215 (WP_157041129.1, 132 aa)
Not found in this genome: CpaA (COG4960), CpaC (COG4964), RcpB (COG6008), TadF (COG6007)
